Organism: Cenchrus purpureus
Source: MapMan bin assignment (PLAZA 5.0)

Xylosyltransferase (5):
GWHGAORA017166, GWHGAORA024426, GWHGAORA046950, GWHGAORA053405, GWHGAORA059804

MapMan bin: Cell wall organisation > pectin > xylogalacturonan > biosynthesis
Identifier: 21.3.4.1
Parent bin: Cell wall organisation > pectin > xylogalacturonan
Child terms with annotated genes: Cell wall organisation > pectin > xylogalacturonan > biosynthesis > xylogalacturonan xylosyltransferase (5)
